16S rRNA modification in Methylobacillus flagellatus KT

Genome GCF_000013705.1 (Betaproteobacteria); 11 of 16 orthologous groups present.

- RsmA, 16S rRNA A1518 and A1519 N6-dimethyltransferase RsmA/KsgA/DIM1 (COG0030; EC 2.1.1.182): MFLA_RS11010 (WP_011480373.1, 255 aa)
  adenosine(1518)/adenosine(1519) in 16S rRNA + 4 S-adenosyl-L-methionine = N(6)-dimethyladenosine(1518)/N(6)-dimethyladenosine(1519) in 16S rRNA + 4 S-adenosyl-L-homocysteine + 4 H(+)
- RsmB, 16S rRNA C967 or C1407 C5-methylase, RsmB/RsmF family (COG0144; EC 2.1.1.176): MFLA_RS00960 (WP_011478552.1, 425 aa), MFLA_RS01075 (WP_011478576.1, 416 aa)
  cytidine(967) in 16S rRNA + S-adenosyl-L-methionine = 5-methylcytidine(967) in 16S rRNA + S-adenosyl-L-homocysteine + H(+)
- RsmD, 16S rRNA G966 N2-methylase RsmD (COG0742; EC 2.1.1.171): MFLA_RS03770 (WP_011479101.1, 185 aa)
  guanosine(966) in 16S rRNA + S-adenosyl-L-methionine = N(2)-methylguanosine(966) in 16S rRNA + S-adenosyl-L-homocysteine + H(+)
- RsmE, 16S rRNA U1498 N3-methylase RsmE (COG1385; EC 2.1.1.193): MFLA_RS11495 (WP_011480472.1, 245 aa)
  uridine(1498) in 16S rRNA + S-adenosyl-L-methionine = N(3)-methyluridine(1498) in 16S rRNA + S-adenosyl-L-homocysteine + H(+)
- RsmG, 16S rRNA G527 N7-methylase RsmG (COG0357; EC 2.1.1.170): MFLA_RS14060 (WP_048811785.1, 207 aa)
  guanosine(527) in 16S rRNA + S-adenosyl-L-methionine = N(7)-methylguanosine(527) in 16S rRNA + S-adenosyl-L-homocysteine
- RmsH, 16S rRNA C1402 N4-methylase RsmH (COG0275; EC 2.1.1.199): MFLA_RS11635 (WP_011480498.1, 321 aa)
  cytidine(1402) in 16S rRNA + S-adenosyl-L-methionine = N(4)-methylcytidine(1402) in 16S rRNA + S-adenosyl-L-homocysteine + H(+)
- RsmI, 16S rRNA C1402 (ribose-2'-O) methylase RsmI (COG0313; EC 2.1.1.198): MFLA_RS07765 (WP_048811916.1, 229 aa), MFLA_RS11655 (WP_011480502.1, 281 aa)
  cytidine(1402) in 16S rRNA + S-adenosyl-L-methionine = 2'-O-methylcytidine(1402) in 16S rRNA + S-adenosyl-L-homocysteine + H(+)
- RimM, 16S rRNA maturation factor RimM (COG0806): MFLA_RS11920 (WP_011480553.1, 164 aa)
- RsuA, 16S rRNA U516 or 23S rRNA U2605 pseudouridylate synthase RsuA (COG1187; EC 5.4.99.19): MFLA_RS04890 (WP_011479320.1, 237 aa), MFLA_RS09570 (WP_011480093.1, 383 aa), MFLA_RS10940 (WP_011480359.1, 176 aa), MFLA_RS12900 (WP_011480747.1, 380 aa)
  uridine(516) in 16S rRNA = pseudouridine(516) in 16S rRNA
- YbeY, 16S rRNA maturation RNase YbeY (COG0319): MFLA_RS03310 (WP_011479016.1, 149 aa)
- RlmE, 16S rRNA U1369 methylase RlmE/FtsJ (COG0293): MFLA_RS04000 (WP_011479147.1, 207 aa)
Not found in this genome: RsmC (COG2813), IMP4 (COG2136), Nop10 (COG2260), Tsr3 (COG2042), GAR1 (COG3277)
